# One carbon pool by folate - Metamycoplasma orale
KEGG pathway mob00670
Organism: Metamycoplasma orale (Prokaryotes > Bacteria > Mycoplasmatota > Metamycoplasma)
Projected from a reference pathway through KEGG orthologs, so not all of it need apply to this organism.
Only part of this genome's gene assignments is listed here.
Class: Metabolism > Metabolism of cofactors and vitamins

C1-unit interconversion, prokaryotes (module M00140, partly present):
Step 1: Tetrahydrofolate <=> 5,10-Methylenetetrahydrofolate. 5,10-Methylenetetrahydrofolate + Glycine + H2O <=> Tetrahydrofolate + L-Serine (R00945, EC 2.1.2.1). Catalysed by glycine hydroxymethyltransferase: glyA (NCTC10112_00436).
Step 2: 5,10-Methylenetetrahydrofolate <=> 5,10-Methenyltetrahydrofolate. 5,10-Methylenetetrahydrofolate + NADP+ <=> 5,10-Methenyltetrahydrofolate + NADPH (R01220, EC 1.5.1.5). Catalysed by methylenetetrahydrofolate dehydrogenase (NADP+) / methenyltetrahydrofolate cyclohydrolase: folD (NCTC10112_00210).
Step 3: 5,10-Methenyltetrahydrofolate <=> 10-Formyltetrahydrofolate. 5,10-Methenyltetrahydrofolate + H2O <=> 10-Formyltetrahydrofolate + H+ (R01655, EC 3.5.4.9). Catalysed by methylenetetrahydrofolate dehydrogenase (NADP+) / methenyltetrahydrofolate cyclohydrolase: folD.
Step 4: 10-Formyltetrahydrofolate <=> Tetrahydrofolate. Reaction R00943.

Further reactions:
L-Methionine => S-Adenosyl-L-methionine. Orthophosphate + Diphosphate + S-Adenosyl-L-methionine <=> ATP + L-Methionine + H2O (R00177, EC 2.5.1.6). Catalysed by S-adenosylmethionine synthetase: metK_1 (NCTC10112_00648), metK_2 (NCTC10112_00662).
